L-methionine biosynthesis via salvage pathway in Hucho hucho

Class: Amino-acid biosynthesis. Proteins placed by automatic annotation (unreviewed entries).

Sub-pathway: S-methyl-5-thio-alpha-D-ribose 1-phosphate from S-methyl-5'-thioadenosine (phosphorylase route)
Step 1 of 1: S-methyl-5'-thioadenosine phosphorylase (EC 2.4.2.28). Genes: MTAP (A0A4W5N531)
  S-methyl-5'-thioadenosine + phosphate = 5-(methylsulfanyl)-alpha-D-ribose 1-phosphate + adenine [RHEA:11852]

Sub-pathway: L-methionine from S-methyl-5-thio-alpha-D-ribose 1-phosphate
Step 1 of 6: S-methyl-5-thioribose-1-phosphate isomerase (EC 5.3.1.23). Genes: MRI1 (A0A4W5MD94)
  5-(methylsulfanyl)-alpha-D-ribose 1-phosphate = 5-(methylsulfanyl)-D-ribulose 1-phosphate [RHEA:19989]
Step 2 of 6: methylthioribulose 1-phosphate dehydratase (EC 4.2.1.109). Genes: APIP (A0A4W5PYY4)
  5-(methylsulfanyl)-D-ribulose 1-phosphate = 5-methylsulfanyl-2,3-dioxopentyl phosphate + H2O [RHEA:15549]
Step 3 of 6: acireductone synthase (EC 3.1.3.77). Genes: ENOPH1 (A0A4W5K5Y3)
  5-methylsulfanyl-2,3-dioxopentyl phosphate + H2O = 1,2-dihydroxy-5-(methylsulfanyl)pent-1-en-3-one + phosphate [RHEA:21700]
Step 5 of 6: acireductone dioxygenase (Ni(2+)-requiring) (EC 1.13.11.53); acireductone dioxygenase (Fe(2+)-requiring) (EC 1.13.11.54). Genes: ADI1 (A0A4W5P2Y3)
  1,2-dihydroxy-5-(methylsulfanyl)pent-1-en-3-one + O2 = 3-(methylsulfanyl)propanoate + CO + formate + 2 H(+) [RHEA:14161]
  1,2-dihydroxy-5-(methylsulfanyl)pent-1-en-3-one + O2 = 4-methylsulfanyl-2-oxobutanoate + formate + 2 H(+) [RHEA:24504]
